Chlorella Ohadii GEM (fayazsoleymani/c_ohadii_GEM): Histidine metabolism
Organism: Chlorella ohadii
22 reactions and 2 genes.
The model file names no subsystems; reactions are grouped by the subsystem or pathway that their identifiers have in BiGG, VMH, KEGG or MetaCyc, so a group may be only a fragment of its pathway.

1. urocanate reductase, EC 1.3.99.33
   Donor-H2 + urocanate => Acceptor + 3-(1H-imidazol-4-yl)propanoate  (cytoplasm)
   Genes: KAI7844172.1

2. S-Adenosyl-L-methionine:carnosine N-methyltransferase, EC 2.1.1.22
   carnosine [cytoplasm] + S-adenosyl-L-methionine [cytoplasm] + 0.00379736 prot_KAI7838277.1 [0] => S-adenosyl-L-homocysteine [cytoplasm] + anserine [cytoplasm] + H+ [cytoplasm]
   Genes: KAI7842414.1

3. N-Methylhistamine:oxygen oxidoreductase (deaminating)
   2.28425e-05 prot_KAI7842911.1 + pmet_R04674 =>  (0)

4. N-Methylhistamine:oxygen oxidoreductase (deaminating)
   1.3465e-05 prot_KAI7837241.1 + pmet_R04674 =>  (0)

5. N-Methylhistamine:oxygen oxidoreductase (deaminating)
   2.16801e-05 prot_KAI7838052.1 + pmet_R04674 =>  (0)

6. N-Methylhistamine:oxygen oxidoreductase (deaminating)
   1.25573e-05 prot_KAI7838053.1 + pmet_R04674 =>  (0)

7. N-Methylhistamine:oxygen oxidoreductase (deaminating)
   1.81338e-05 prot_KAI7839402.1 + pmet_R04674 =>  (0)

8. N-Methylhistamine:oxygen oxidoreductase (deaminating)
   6.02748e-06 prot_KAI7845494.1 + pmet_R04674 =>  (0)

9. N-Methylhistamine:oxygen oxidoreductase (deaminating)
   2.32501e-06 prot_KAI7846465.1 + pmet_R04674 =>  (0)

10. N-Methylhistamine:oxygen oxidoreductase (deaminating)
   0.000108192 prot_KAI7844054.1 + pmet_R04674 =>  (0)

11. N-Methylhistamine:oxygen oxidoreductase (deaminating)
   1.70708e-05 prot_KAI7841213.1 + pmet_R04674 =>  (0)

12. N-Methylhistamine:oxygen oxidoreductase (deaminating)
   8.87578e-06 prot_KAI7842303.1 + pmet_R04674 =>  (0)

13. N-Methylhistamine:oxygen oxidoreductase (deaminating)
   2.02782e-05 prot_KAI7842911.1 [0] + pmet_R04674 [boundary] =>

14. N-Methylhistamine:oxygen oxidoreductase (deaminating)
   1.03003e-05 prot_KAI7837241.1 [0] + pmet_R04674 [boundary] =>

15. N-Methylhistamine:oxygen oxidoreductase (deaminating)
   2.10442e-05 prot_KAI7838052.1 [0] + pmet_R04674 [boundary] =>

16. N-Methylhistamine:oxygen oxidoreductase (deaminating)
   1.14844e-05 prot_KAI7838053.1 [0] + pmet_R04674 [boundary] =>

17. N-Methylhistamine:oxygen oxidoreductase (deaminating)
   1.5626e-05 prot_KAI7839402.1 [0] + pmet_R04674 [boundary] =>

18. N-Methylhistamine:oxygen oxidoreductase (deaminating)
   5.51253e-06 prot_KAI7845494.1 [0] + pmet_R04674 [boundary] =>

19. N-Methylhistamine:oxygen oxidoreductase (deaminating)
   2.19062e-06 prot_KAI7846465.1 [0] + pmet_R04674 [boundary] =>

20. N-Methylhistamine:oxygen oxidoreductase (deaminating)
   6.33118e-05 prot_KAI7844054.1 [0] + pmet_R04674 [boundary] =>

21. N-Methylhistamine:oxygen oxidoreductase (deaminating)
   1.51544e-05 prot_KAI7841213.1 [0] + pmet_R04674 [boundary] =>

22. N-Methylhistamine:oxygen oxidoreductase (deaminating)
   8.61545e-06 prot_KAI7842303.1 [0] + pmet_R04674 [boundary] =>